# Non-small cell lung cancer - Capra hircus (goat)
KEGG pathway chx05223
Organism: Capra hircus (goat) (Eukaryotes > Animals > Mammals > Artiodactyla)
Projected from a reference pathway through KEGG orthologs, so not all of it need apply to this organism.
Class: Human Diseases > Cancer: specific types

Lung cancer is a leading cause of cancer death among men and women in industrialized countries. Non-small-cell lung cancer (NSCLC) accounts for approximately 85% of lung cancer and represents a heterogeneous group of cancers, consisting mainly of squamous cell (SCC), adeno (AC) and large-cell carcinoma. Molecular mechanisms altered in NSCLC include activation of oncogenes, such as K-RAS, EGFR and EML4-ALK, and inactivation of tumorsuppressor genes, such as p53, p16INK4a, RAR-beta, and RASSF1. Point mutations within the K-RAS gene inactivate GTPase activity and the p21-RAS protein continuously transmits growth signals to the nucleus. Mutations or overexpression of EGFR leads to a proliferative advantage. EML4-ALK fusion leads to constitutive ALK activation, which causes cell proliferation, invasion, and inhibition of apoptosis. Inactivating mutation of p53 can lead to more rapid proliferation and reduced apoptosis. The protein encoded by the p16INK4a inhibits formation of CDK-cyclin-D complexes by competitive binding of CDK4 and CDK6. Loss of p16INK4a expression is a common feature of NSCLC. RAR-beta is a nuclear receptor that bears vitamin-A-dependent transcriptional activity. RASSF1A is able to form heterodimers with Nore-1, an RAS effector.Therefore loss of RASSF1A might shift the balance of RAS activity towards a growth-promoting effect.

Interactions and regulation (reference wiring, genes placed by orthology):
Key: -> activation, -| inhibition, => induced expression, =| repressed expression, --- binding, -+- dissociation, ..> indirect effect, -/- lost interaction, ... state change.
Retinoate/9-cis-Retinoic acid -/- the complex of RARB + RXRB/RXRG/108634606 [RXRA]
the complex of RASSF1 + RASSF5 -/- STK4
108636541 [CDKN2A] -/- the complex of CDK4/CDK6 + CCND1
the complex of CDK4/CDK6 + CCND1 phosphorylates RB1
KRAS -> RASSF1; PIK3CA group (PIK3CA, PIK3CD, PIK3CB, PIK3R2, PIK3R3, PIK3R1); BRAF/RAF1/ARAF
RASSF1 --- RASSF5
RASSF1 -/- CCND1
PIK3CA group -> Phosphatidylinositol-3,4,5-trisphosphate
Phosphatidylinositol-3,4,5-trisphosphate -> AKT1/AKT3/AKT2; PDPK1
PDPK1 -> AKT1/AKT3/AKT2 (phosphorylation)
AKT1/AKT3/AKT2 -| BAD; CASP9; FOXO3 (phosphorylation)
BRAF/RAF1/ARAF -> MAP2K1/MAP2K2 (phosphorylation)
MAP2K1/MAP2K2 -> MAPK1/MAPK3 (phosphorylation)
MAPK1/MAPK3 => CCND1
E2F1/E2F2/E2F3 -+- RB1
EGF -> EGFR; ERBB2
ERBB2 -> GRB2; PIK3CA/PIK3CD/PIK3CB
ERBB2 -> PLCG1/PLCG2 (phosphorylation)
GRB2 -> SOS2/SOS1
SOS2/SOS1 -> HRAS/KRAS/NRAS
HRAS/KRAS/NRAS -> BRAF/RAF1/ARAF
PLCG1/PLCG2 -> Calcium cation; Diacylglycerol
Diacylglycerol -> PRKCA/PRKCB/PRKCG
PRKCA/PRKCB/PRKCG -> BRAF/RAF1/ARAF
Calcium cation -> PRKCA/PRKCB/PRKCG
PIK3CA/PIK3CD/PIK3CB -> Phosphatidylinositol-3,4,5-trisphosphate
EGFR -> GRB2; PIK3CA/PIK3CD/PIK3CB
EGFR -> PLCG1/PLCG2 (phosphorylation)
TGFA -> EGFR; ERBB2
HGF -> MET
MET -> GRB2; PIK3CA/PIK3CD/PIK3CB
TP53 -/- CDKN1A; GADD45A/GADD45B/GADD45G; BAX; BAK1; DDB2; POLK
EML4/ALK -> PIK3CA/PIK3CD/PIK3CB; JAK3
EML4/ALK -> HRAS/KRAS/NRAS (indirect effect)
JAK3 -> STAT3/STAT5B/102185866 [STAT5A] (phosphorylation)
KIF5A group (KIF5A, KIF5B, KIF5C, RET) is linked to HRAS/KRAS/NRAS (relation type not given)

Genes:
PIK3CA (102168391): phosphatidylinositol 4,5-bisphosphate 3-kinase catalytic subunit alpha isoform [K00922; EC 2.7.1.153]
PIK3CD (102177551): phosphatidylinositol 4,5-bisphosphate 3-kinase catalytic subunit delta isoform isoform X1 [K00922; EC 2.7.1.153]
PIK3CB (102185042): phosphatidylinositol 4,5-bisphosphate 3-kinase catalytic subunit beta isoform [K00922; EC 2.7.1.153]
PLCG1 (102181878): 1-phosphatidylinositol 4,5-bisphosphate phosphodiesterase gamma-1 isoform X1 [K01116; EC 3.1.4.11]
FHIT (102181635): bis(5'-adenosyl)-triphosphatase [K01522; EC 3.6.1.29]
CDK4 (102171306): cyclin-dependent kinase 4 [K02089; EC 2.7.11.22]
CDK6 (102180182): cyclin-dependent kinase 6 [K02091; EC 2.7.11.22]
BAD (102189930): bcl2-associated agonist of cell death [K02158]
BAX (100846984): apoptosis regulator BAX isoform X3 [K02159]
PIK3R2 (102170135): phosphatidylinositol 3-kinase regulatory subunit beta isoform X1 [K02649]
PIK3R3 (102179343): phosphatidylinositol 3-kinase regulatory subunit gamma [K02649]
PIK3R1 (102188710): phosphatidylinositol 3-kinase regulatory subunit alpha isoform X1 [K02649]
PRKCA (102180890): protein kinase C alpha type [K02677; EC 2.7.11.13]
HRAS (102186668): GTPase HRas isoform X1 [K02833]
SOS2 (102184154): son of sevenless homolog 2 [K03099]
SOS1 (102185660): son of sevenless homolog 1 isoform X1 [K03099]
POLK (102170426): DNA polymerase kappa isoform X1 [K03511; EC 2.7.7.7]
EGF (106502173): LOW QUALITY PROTEIN: pro-epidermal growth factor [K04357]
EGFR (102172767): epidermal growth factor receptor [K04361; EC 2.7.10.1]
GRB2 (102170356): growth factor receptor-bound protein 2 [K04364]
BRAF (102174360): serine/threonine-protein kinase B-raf isoform X1 [K04365; EC 2.7.11.1]
RAF1 (108638619): RAF proto-oncogene serine/threonine-protein kinase [K04366; EC 2.7.11.1]
MAP2K1 (102190520): dual specificity mitogen-activated protein kinase kinase 1 isoform X4 [K04368; EC 2.7.12.2]
MAP2K2 (102175285): dual specificity mitogen-activated protein kinase kinase 2 [K04369; EC 2.7.12.2]
MAPK1 (102186040): mitogen-activated protein kinase 1 [K04371; EC 2.7.11.24]
MAPK3 (102188824): mitogen-activated protein kinase 3 [K04371; EC 2.7.11.24]
CASP9 (102174681): caspase-9 [K04399; EC 3.4.22.62]
GADD45A (102179904): growth arrest and DNA damage-inducible protein GADD45 alpha [K04402]
GADD45B (102183684): growth arrest and DNA damage-inducible protein GADD45 beta [K04402]
GADD45G (102188317): growth arrest and DNA damage-inducible protein GADD45 gamma [K04402]
STK4 (102185193): serine/threonine kinase 4 [K04411]
TP53 (102169621): cellular tumor antigen p53 [K04451]
AKT1 (100860904): RAC-alpha serine/threonine-protein kinase [K04456; EC 2.7.11.1]
AKT3 (102174051): RAC-gamma serine/threonine-protein kinase isoform X1 [K04456; EC 2.7.11.1]
AKT2 (102187521): RAC-beta serine/threonine-protein kinase [K04456; EC 2.7.11.1]
CCND1 (102169650): G1/S-specific cyclin-D1 [K04503]
STAT3 (102186154): signal transducer and activator of transcription 3 [K04692]
ERBB2 (102181989): receptor tyrosine-protein kinase erbB-2 [K05083; EC 2.7.10.1]
MET (102181186): hepatocyte growth factor receptor isoform X2 [K05099; EC 2.7.10.1]
ALK (106502631): ALK tyrosine kinase receptor [K05119; EC 2.7.10.1]
RET (102172412): proto-oncogene tyrosine-protein kinase receptor Ret [K05126; EC 2.7.10.1]
HGF (102183288): hepatocyte growth factor isoform X2 [K05460]
PLCG2 (102180337): 1-phosphatidylinositol 4,5-bisphosphate phosphodiesterase gamma-2 [K05859; EC 3.1.4.11]
PDPK1 (102184966): 3-phosphoinositide-dependent protein kinase 1 isoform X1 [K06276; EC 2.7.11.1]
RB1 (102183886): retinoblastoma-associated protein [K06618]
E2F3 (102169535): transcription factor E2F3 isoform X1 [K06620]
108636541: cyclin-dependent kinase inhibitor 2A [K06621]
CDKN1A (102179898): cyclin-dependent kinase inhibitor 1 [K06625]
KRAS (102172519): GTPase KRas isoform X1 [K07827]
NRAS (102187180): GTPase NRas [K07828]
RASSF5 (102175144): Ras association domain-containing protein 5 [K08015]
108634606: retinoic acid receptor RXR-alpha [K08524]
RXRB (102189445): retinoic acid receptor RXR-beta isoform X1 [K08525]
RXRG (102170009): retinoic acid receptor RXR-gamma isoform X1 [K08526]
RARB (102171952): retinoic acid receptor beta isoform X1 [K08528]
TGFA (102185926): protransforming growth factor alpha isoform X1 [K08774]
ARAF (102169370): serine/threonine-protein kinase A-Raf isoform X1 [K08845; EC 2.7.11.1]
E2F2 (102186169): transcription factor E2F2 [K09389]
FOXO3 (102188676): forkhead box protein O3 [K09408]
RASSF1 (102171933): Ras association domain-containing protein 1 [K09850]
DDB2 (102171356): DNA damage-binding protein 2 isoform X1 [K10140]
KIF5A (102174633): kinesin heavy chain isoform X1 [K10396; EC 5.6.1.3]
KIF5B (102184256): kinesin-1 heavy chain isoform X1 [K10396; EC 5.6.1.3]
KIF5C (102188541): kinesin heavy chain [K10396; EC 5.6.1.3]
JAK3 (102171504): tyrosine-protein kinase JAK3 [K11218; EC 2.7.10.2]
102185866: signal transducer and activator of transcription 5A [K11223]
STAT5B (102176415): signal transducer and activator of transcription 5B isoform X1 [K11224]
BAK1 (102170562): bcl-2 homologous antagonist/killer [K14021]
EML4 (102187234): echinoderm microtubule-associated protein-like 4 isoform X4 [K15420]
E2F1 (102173018): transcription factor E2F1 [K17454]
PRKCB (102172114): protein kinase C beta type isoform X2 [K19662; EC 2.7.11.13]
PRKCG (102175984): protein kinase C gamma type [K19663; EC 2.7.11.13]
